Organism: Glycine max
Source: MapMan bin assignment (MapMan store resource 533)

Genes assigned to this bin (2):
- LOC100812348 (proteasome assembly chaperone 2)
- LOC100799566 (proteasome assembly chaperone 2)

MapMan bin: Protein homeostasis > ubiquitin-proteasome system > 26S proteasome > 20S core particle > assembly > PAC1-PAC2 assembly chaperone dimer > component PAC2
Identifier: 19.2.5.1.3.1.2
Parent bin: Protein homeostasis > ubiquitin-proteasome system > 26S proteasome > 20S core particle > assembly > PAC1-PAC2 assembly chaperone dimer
